A KEGG organism pathway
Organism: Facklamia hominis (Prokaryotes > Bacteria > Bacilli > Facklamia)
Derived from the reference map by orthology, which does not show that the pathway is active here.

Reaction sequence 1:
1) Pantothenate => D-4'-Phosphopantothenate. ATP + Pantothenate <=> ADP + D-4'-Phosphopantothenate (R03018, EC 2.7.1.33). Catalysed by type I pantothenate kinase: coaA (R0V13_09450).
2) D-4'-Phosphopantothenate => (R)-4'-Phosphopantothenoyl-L-cysteine. CTP + D-4'-Phosphopantothenate + L-Cysteine <=> CMP + Diphosphate + (R)-4'-Phosphopantothenoyl-L-cysteine (R04231, EC 6.3.2.5). Catalysed by phosphopantothenoylcysteine decarboxylase / phosphopantothenate---cysteine ligase: coaBC (R0V13_01535).
3) (R)-4'-Phosphopantothenoyl-L-cysteine => Pantetheine 4'-phosphate. (R)-4'-Phosphopantothenoyl-L-cysteine <=> Pantetheine 4'-phosphate + CO2 (R03269, EC 4.1.1.36). Catalysed by phosphopantothenoylcysteine decarboxylase / phosphopantothenate---cysteine ligase: coaBC.
4) Pantetheine 4'-phosphate <=> Dephospho-CoA. ATP + Pantetheine 4'-phosphate <=> Diphosphate + Dephospho-CoA (R03035, EC 2.7.7.3). Catalysed by pantetheine-phosphate adenylyltransferase: coaD (R0V13_06545).
5) Dephospho-CoA => CoA. ATP + Dephospho-CoA <=> ADP + CoA (R00130, EC 2.7.1.24). Catalysed by dephospho-CoA kinase: coaE (R0V13_02105).

Further reactions:
- CoA + Apo-[acyl-carrier protein] => Acyl-carrier protein + Adenosine 3',5'-bisphosphate. CoA + Apo-[acyl-carrier protein] <=> Adenosine 3',5'-bisphosphate + Acyl-carrier protein (R01625, EC 2.7.8.7, 2.7.8.-). Catalysed by holo-[acyl-carrier protein] synthase: acpS (R0V13_00390); 4'-phosphopantetheinyl transferase: R0V13_03390.
- 5,6-Dihydrouracil => 3-Ureidopropionate. 5,6-Dihydrouracil + H2O <=> 3-Ureidopropionate (R02269, EC 3.5.2.2). Catalysed by dihydropyrimidinase: hydA (R0V13_07995).
- Pantetheine => Pantetheine 4'-phosphate. ATP + Pantetheine <=> ADP + Pantetheine 4'-phosphate (R02971, EC 2.7.1.33). Catalysed by type I pantothenate kinase: coaA.
- N-((R)-Pantothenoyl)-L-cysteine => (R)-4'-Phosphopantothenoyl-L-cysteine. ATP + N-((R)-Pantothenoyl)-L-cysteine <=> ADP + (R)-4'-Phosphopantothenoyl-L-cysteine (R04391, EC 2.7.1.33). Catalysed by type I pantothenate kinase: coaA.

The pathway described above: Pantothenate and CoA biosynthesis - Facklamia hominis
KEGG pathway fhm00770
Class: Metabolism > Metabolism of cofactors and vitamins

Modules complete in this genome:
- Coenzyme A biosynthesis, pantothenate => CoA (M00120)
